One subsystem of EMBL GEMs Celeribacter marinus IMCC 12053, a genome-scale metabolic model of Celeribacter marinus IMCC 12053: 12 reactions and 13 genes.
The model file names no subsystems; reactions are grouped by the subsystem or pathway that their identifiers have in BiGG, VMH, KEGG or MetaCyc, so a group may be only a fragment of its pathway.

- Allantoate + H2O ⇌ (-)-Ureidoglycolate + Urea in the cytosol. Allantoate amidinohydrolase  reversible (EC 3.5.3.4), no gene assigned.
- H2O + N-Formyl-L-glutamate → Formate + L-Glutamate + 2 H+ in the cytosol. N-Formyl-L-glutamate amidohydrolase (EC 3.5.1.68), encoded by WP_062218512.1.
- L-Glutamate + 3-(Imidazol-4-yl)-2-oxopropyl phosphate → 2-Oxoglutarate + L-Histidinol phosphate in the cytosol. Histidinol-phosphate transaminase (EC 2.6.1.9), encoded by WP_062216503.1 or WP_062219536.1.
- H2O + L-Histidinol phosphate → L-Histidinol + Phosphate in the cytosol. Histidinol-phosphatase (EC 3.1.3.15), encoded by WP_062219522.1.
- H2O + L-Histidinol + 2 NAD+ → 3 H+ + L-Histidine + 2 NADH in the cytosol. Histidinol dehydrogenase (EC 1.1.1.23), encoded by WP_062220133.1.
- ATP + Alpha-D-Ribose 5-phosphate ⇌ AMP + H+ + 5-Phospho-alpha-D-ribose 1-diphosphate in the cytosol. Phosphoribosylpyrophosphate synthetase (EC 2.7.6.1), encoded by WP_062216475.1.
- ATP + 5-Phospho-alpha-D-ribose 1-diphosphate → Diphosphate + 1-(5-Phosphoribosyl)-ATP in the cytosol. ATP phosphoribosyltransferase (EC 2.4.2.17), encoded by WP_062220253.1.
- H2O + 1-(5-Phosphoribosyl)-ATP → H+ + Diphosphate + 1-(5-Phosphoribosyl)-AMP in the cytosol. Phosphoribosyl-ATP pyrophosphatase (EC 3.6.1.31), encoded by WP_062215396.1 or WP_062216014.1.
- H2O + 1-(5-Phosphoribosyl)-AMP → 1-(5-Phosphoribosyl)-5-[(5-phosphoribosylamino)methylideneamino]imidazole-4-carboxamide in the cytosol. Phosphoribosyl-AMP cyclohydrolase (EC 3.5.4.19), encoded by WP_062215396.1.
- 1-(5-Phosphoribosyl)-5-[(5-phosphoribosylamino)methylideneamino]imidazole-4-carboxamide ⇌ 5-[(5-phospho-1-deoxyribulos-1-ylamino)methylideneamino]-1-(5-phosphoribosyl)imidazole-4-carboxamide in the cytosol. 1-(5-phosphoribosyl)-5-[(5-phosphoribosylamino)methylideneamino)imidazole-4-carboxamide isomerase (EC 5.3.1.16), encoded by WP_062220833.1.
- L-Glutamine + 5-[(5-phospho-1-deoxyribulos-1-ylamino)methylideneamino]-1-(5-phosphoribosyl)imidazole-4-carboxamide → 5-Amino-1-(5-Phospho-D-ribosyl)imidazole-4-carboxamide + D-erythro-1-(Imidazol-4-yl)glycerol 3-phosphate + L-Glutamate + H+ in the cytosol. Imidazole-glycerol-3-phosphate synthase (EC 4.1.3.-), encoded by WP_062216012.1 or (WP_062216006.1 and WP_062216012.1).
- D-erythro-1-(Imidazol-4-yl)glycerol 3-phosphate → H2O + 3-(Imidazol-4-yl)-2-oxopropyl phosphate in the cytosol. Imidazoleglycerol-phosphate dehydratase (EC 4.2.1.19), encoded by WP_062216004.1.

Subsystem: Histidine metabolism